Galactose metabolism in Oceanidesulfovibrio indonesiensis

Class: Carbohydrate metabolism. Proteins placed by automatic annotation (unreviewed entries).

Member: UDP-glucose 4-epimerase (EC 5.1.3.2). Genes: galE (DPQ33_03915, A0A7M3MIM3)
  UDP-alpha-D-glucose = UDP-alpha-D-galactose [RHEA:22168]
